Protein lipoylation via endogenous pathway in Ewingella americana ATCC 33852

Class: Protein modification. Proteins placed by automatic annotation (unreviewed entries).

Sub-pathway: protein N(6)-(lipoyl)lysine from octanoyl-[acyl-carrier-protein]
Step 1 of 2: lipoyl(octanoyl) transferase (EC 2.3.1.181). Genes: lipB (GEAM_0717, A0A085GL70)
  octanoyl-[ACP] + L-lysyl-[protein] = N(6)-octanoyl-L-lysyl-[protein] + holo-[ACP] + H(+) [RHEA:17665]
Step 2 of 2: lipoyl synthase (EC 2.8.1.8). Genes: lipA (GEAM_0716, A0A085GL69)
  [[Fe-S] cluster scaffold protein carrying a second [4Fe-4S](2+) cluster] + N(6)-octanoyl-L-lysyl-[protein] + 2 oxidized [2Fe-2S]-[ferredoxin] + 2 S-adenosyl-L-methionine + 4 H(+) = [[Fe-S] cluster scaffold protein] + N(6)-[(R)-dihydrolipoyl]-L-lysyl-[protein] + 4 Fe(3+) + 2 hydrogen sulfide + 2 5'-deoxyadenosine + 2 L-methionine + 2 reduced [2Fe-2S]-[ferredoxin] [RHEA:16585]
